# Taurine and hypotaurine metabolism - Anaeromyxobacter paludicola
KEGG pathway apau00430
Organism: Anaeromyxobacter paludicola (Prokaryotes > Bacteria > Myxococcota > Anaeromyxobacter)
Genes are placed on KEGG's reference pathway by orthology. The organism may not use every step.
Class: Metabolism > Metabolism of other amino acids

[Reactions]
  L-Glutamate => 2-Oxoglutarate. L-Glutamate + NAD+ + H2O <=> 2-Oxoglutarate + Ammonia + NADH + H+ (R00243, EC 1.4.1.2). Catalysed by glutamate dehydrogenase: AMPC_04230.
  L-Alanine <=> Pyruvate. L-Alanine + NAD+ + H2O <=> Pyruvate + Ammonia + NADH + H+ (R00396, EC 1.4.1.1). Catalysed by alanine dehydrogenase: ald (AMPC_29340).
